A KEGG organism pathway
Organism: Bartonella grahamii (Prokaryotes > Bacteria > Alphaproteobacteria > Bartonella)
Derived from the reference map by orthology, which does not show that the pathway is active here.

Genes:
  nth (Bgr_00930): endonuclease III [K10773; EC 3.2.2.-, 4.2.99.18]
  mutY (Bgr_04880): A/G-specific adenine glycosylase MutY [K03575; EC 3.2.2.31]
  mutM (Bgr_02580): formamidopyrimidine-DNA glycosylase [K10563; EC 3.2.2.23, 4.2.99.18]
  tag (Bgr_09620): DNA-3-methyladenine glycosylase I [K01246; EC 3.2.2.20]
  Bgr_05660: phage SPO1 DNA polymerase-related protein [K21929; EC 3.2.2.27]
  Bgr_05850: uracil-DNA glycosylase family protein [K21929; EC 3.2.2.27]
  xthA1 (Bgr_13320): exodeoxyribonuclease III [K01142; EC 3.1.11.2]
  xthA2 (Bgr_19000): exodeoxyribonuclease III [K01142; EC 3.1.11.2]
  polA (Bgr_00060): DNA polymerase I [K02335; EC 2.7.7.7]
  recJ (Bgr_12640): single-stranded-DNA-specific exonuclease [K07462; EC 3.1.-.-]
  ligA (Bgr_13870): DNA ligase [K01972; EC 6.5.1.2]

Name of this pathway: Base excision repair - Bartonella grahamii
KEGG pathway bgr03410
Class: Genetic Information Processing > Replication and repair

Base excision repair (BER) is the predominant DNA damage repair pathway for the processing of small base lesions, derived from oxidation and alkylation damages. BER is normally defined as DNA repair initiated by lesion-specific DNA glycosylases and completed by either of the two sub-pathways: short-patch BER where only one nucleotide is replaced and long-patch BER where 2-13 nucleotides are replaced. Each sub-pathway of BER relies on the formation of protein complexes that assemble at the site of the DNA lesion and facilitate repair in a coordinated fashion. This process of complex formation appears to provide an increase in specificity and efficiency to the BER pathway, thereby facilitating the maintenance of genome integrity by preventing the accumulation of highly toxic repair intermediates.
